Nitrogen metabolism - Desulforhopalus glucosivorans 52FAK
KEGG pathway dgl00910
Organism: Desulforhopalus glucosivorans 52FAK
The steps and any description are KEGG's general ones. This genome's genes are matched to them by orthology.
Only part of this genome's gene assignments is listed here.
Class: Metabolism > Energy metabolism

[Reactions]
  Nitrogen => Ammonia. 16 ATP + Nitrogen + 8 Reduced ferredoxin + 8 H+ + 16 H2O <=> 16 Orthophosphate + 16 ADP + 8 Oxidized ferredoxin + 2 Ammonia + Hydrogen (R05185, EC 1.18.6.1). Catalysed by nitrogenase iron protein NifH: nifH (LA52FAK_44400).
  Nitrite => Ammonia. Ammonia + 2 H2O + 6 Ferricytochrome c <=> Nitrite + 6 Ferrocytochrome c + 6 H+ (R05712, EC 1.7.2.2). Catalysed by nitrite reductase (cytochrome c-552): nrfA (LA52FAK_13530).
